L-leucine biosynthesis in Luteimicrobium subarcticum

Class: Amino-acid biosynthesis. Proteins placed by automatic annotation (unreviewed entries).

Sub-pathway: L-leucine from 3-methyl-2-oxobutanoate
Step 1 of 4: 2-isopropylmalate synthase (EC 2.3.3.13). Genes: leuA (CLV34_1937, A0A2M8WR22)
  3-methyl-2-oxobutanoate + acetyl-CoA + H2O = (2S)-2-isopropylmalate + CoA + H(+) [RHEA:21524]
Step 2 of 4: 3-isopropylmalate dehydratase (EC 4.2.1.33). Genes: leuD (CLV34_1817, A0A2M8WQN4), leuC (CLV34_1816, A0A2M8WQP0)
  (2R,3S)-3-isopropylmalate = (2S)-2-isopropylmalate [RHEA:32287]
Step 3 of 4: 3-isopropylmalate dehydrogenase (EC 1.1.1.85). Genes: leuB (CLV34_1788, A0A2M8WQM8)
  (2R,3S)-3-isopropylmalate + NAD(+) = 4-methyl-2-oxopentanoate + CO2 + NADH [RHEA:32271]
Step 4 of 4: branched-chain-amino-acid transaminase (EC 2.6.1.42). Genes: CLV34_1789 (A0A2M8WQQ3)
  L-leucine + 2-oxoglutarate = 4-methyl-2-oxopentanoate + L-glutamate [RHEA:18321]
  L-isoleucine + 2-oxoglutarate = (S)-3-methyl-2-oxopentanoate + L-glutamate [RHEA:24801]
  L-valine + 2-oxoglutarate = 3-methyl-2-oxobutanoate + L-glutamate [RHEA:24813]
Step 4 of 4: branched-chain-amino-acid transaminase (EC 2.6.1.42). Genes: CLV34_2589 (A0A2M8W6Y4)
  L-valine + 2-oxoglutarate = 3-methyl-2-oxobutanoate + L-glutamate [RHEA:24813]
  L-leucine + 2-oxoglutarate = 4-methyl-2-oxopentanoate + L-glutamate [RHEA:18321]
  L-isoleucine + 2-oxoglutarate = (S)-3-methyl-2-oxopentanoate + L-glutamate [RHEA:24801]
